# DNA replication - Candidatus Falkowbacteria bacterium NC_groundwater_1683_Pr3_B-0.1um_40_26
KEGG pathway fbn03030
Organism: Candidatus Falkowbacteria bacterium NC_groundwater_1683_Pr3_B-0.1um_40_26 (Prokaryotes > Bacteria > Bacteria incertae sedis > Bacteria candidate phyla)
Genes are placed on KEGG's reference pathway by orthology. The organism may not use every step.
Only part of this genome's gene assignments is listed here.
Class: Genetic Information Processing > Replication and repair

Genes:
ligA (HY931_02205): DNA ligase (NAD+) [K01972; EC 6.5.1.2]
dnaB (HY931_04705): replicative DNA helicase [K02314; EC 5.6.2.3]
HY931_00660: DNA primase [K02316; EC 2.7.7.101]
polA (HY931_02910): DNA polymerase I [K02335; EC 2.7.7.7]
dnaN (HY931_03390): DNA polymerase III subunit beta [K02338; EC 2.7.7.7]
holA (HY931_02925): DNA polymerase III subunit delta [K02340; EC 2.7.7.7]
dnaX (HY931_01085): DNA polymerase III subunit gamma/tau [K02343; EC 2.7.7.7]
